Organism: Arabidopsis halleri
Source: PlantRegMap
Method: promoter motif matches that lie in conserved elements or pass the FunTFBS conservation filter

Targets with a functional binding site (FunTFBS) (168):
Araha.18229s0002, Araha.10007s0011, Araha.27768s0008, Araha.14454s0001, Araha.2722s0012, Araha.10017s0007, Araha.6840s0006, Araha.14366s0005, Araha.4056s0025, Araha.17825s0002, Araha.0665s0006, Araha.11287s0003, Araha.13048s0010, Araha.8772s0004, Araha.42090s0002, Araha.14319s0011, Araha.15695s0003, Araha.17172s0001, Araha.14349s0002, Araha.4056s0024, Araha.9852s0004, Araha.4157s0001, Araha.3202s0007, Araha.0971s0013, Araha.12146s0002,
Araha.0687s0009, Araha.11551s0007, Araha.2124s0006, Araha.30043s0001, Araha.13660s0001, Araha.3455s0003, Araha.16433s0001, Araha.29465s0002, Araha.23810s0004, Araha.9836s0005, Araha.8092s0021, Araha.0687s0008, Araha.13048s0009, Araha.2878s0006, Araha.2698s0001, Araha.7283s0012, Araha.4168s0017, Araha.2668s0006, Araha.14349s0003, Araha.13651s0008, Araha.2459s0008, Araha.9852s0003, Araha.11471s0001, Araha.15719s0003, Araha.9206s0001,
Araha.1283s0001, Araha.1876s0002, Araha.5006s0003, Araha.12970s0003, Araha.0665s0007, Araha.0009s0005, Araha.14596s0003, Araha.32924s0004, Araha.16647s0006, Araha.10976s0014, Araha.10973s0014, Araha.19845s0009, Araha.9878s0006, Araha.17586s0003, Araha.22349s0003, Araha.1325s0007, Araha.35929s0002, Araha.5020s0010, Araha.15811s0008, Araha.8989s0003, Araha.2923s0008, Araha.3975s0004, Araha.9087s0017, Araha.4168s0018, Araha.4138s0002,
Araha.1084s0035, Araha.19087s0003, Araha.4378s0002, Araha.1057s0004, Araha.7635s0002, Araha.5856s0002, Araha.30365s0004, Araha.23435s0002, Araha.4647s0005, Araha.3287s0021, Araha.8772s0003, Araha.18278s0013, Araha.10304s0003, Araha.1196s0002, Araha.7837s0020, Araha.2773s0017, Araha.7299s0002, Araha.6729s0006, Araha.5820s0005, Araha.5526s0003, Araha.25299s0019, Araha.1482s0005, Araha.5389s0004, Araha.0173s0001, Araha.25099s0006,
Araha.0028s0007, Araha.7176s0001, Araha.4647s0006, Araha.12544s0007, Araha.7771s0001, Araha.11754s0001, Araha.12133s0006, Araha.4507s0015, Araha.1353s0004, Araha.9089s0012, Araha.38628s0003, Araha.7647s0005, Araha.7299s0003, Araha.23330s0004, Araha.23330s0005, Araha.15705s0005, Araha.2321s0002, Araha.5658s0007, Araha.7683s0005, Araha.7962s0011, Araha.10709s0002, Araha.2521s0006, Araha.9462s0006, Araha.12285s0011, Araha.29531s0007,
Araha.3134s0021, Araha.1353s0003, Araha.9925s0012, Araha.1819s0005, Araha.13412s0002, Araha.15719s0002, Araha.0665s0003, Araha.2310s0006, Araha.17479s0004, Araha.46031s0002, Araha.6174s0009, Araha.9655s0003, Araha.12146s0003, Araha.4881s0006, Araha.16136s0004, Araha.12053s0002, Araha.12215s0002, Araha.16647s0007, Araha.5004s0009, Araha.5144s0006, Araha.0539s0001, Araha.67126s0002, Araha.7024s0005, Araha.0887s0006, Araha.0632s0029,
Araha.46068s0001, Araha.6840s0007, Araha.5731s0003, Araha.0632s0015, Araha.31673s0010, Araha.5509s0006, Araha.23046s0005, Araha.8919s0007, Araha.4507s0012, Araha.0665s0002, Araha.18229s0003, Araha.7955s0007, Araha.15705s0004, Araha.5498s0026, Araha.1486s0003, Araha.0439s0006, Araha.17115s0001, Araha.6900s0004

Targets with a motif in a conserved element (204):
Araha.0034s0005, Araha.0091s0020, Araha.0183s0004, Araha.0222s0002, Araha.0293s0004, Araha.0368s0009, Araha.0439s0004, Araha.0602s0018, Araha.0602s0019, Araha.0620s0001, Araha.0626s0015, Araha.0626s0016, Araha.0792s0007, Araha.0879s0006, Araha.0887s0003, Araha.0897s0004, Araha.0897s0008, Araha.10007s0008, Araha.10082s0001, Araha.10203s0007, Araha.10219s0008, Araha.10277s0003, Araha.10283s0003, Araha.10294s0026, Araha.10518s0004,
Araha.10539s0004, Araha.10593s0002, Araha.10723s0003, Araha.10781s0002, Araha.1118s0001, Araha.11285s0001, Araha.11285s0002, Araha.11357s0009, Araha.11359s0003, Araha.11532s0001, Araha.11630s0003, Araha.11737s0013, Araha.11825s0006, Araha.11825s0009, Araha.12090s0004, Araha.12210s0014, Araha.12224s0003, Araha.12397s0020, Araha.12520s0003, Araha.12520s0007, Araha.12575s0005, Araha.12666s0019, Araha.12792s0002, Araha.13143s0003, Araha.13184s0008,
Araha.1403s0003, Araha.1407s0030, Araha.14171s0001, Araha.15162s0006, Araha.1523s0003, Araha.15447s0012, Araha.15811s0003, Araha.16261s0007, Araha.16799s0002, Araha.17083s0009, Araha.17406s0005, Araha.17789s0001, Araha.18004s0009, Araha.18696s0002, Araha.18703s0005, Araha.18703s0006, Araha.18863s0002, Araha.19031s0001, Araha.1918s0009, Araha.1918s0010, Araha.1929s0002, Araha.1929s0003, Araha.19449s0003, Araha.19466s0006, Araha.20436s0006,
Araha.20874s0001, Araha.20986s0002, Araha.21010s0016, Araha.2124s0002, Araha.2152s0035, Araha.2206s0001, Araha.22085s0004, Araha.2210s0005, Araha.22235s0001, Araha.2296s0004, Araha.23250s0001, Araha.23328s0004, Araha.23780s0002, Araha.24257s0002, Araha.24635s0004, Araha.2474s0013, Araha.24952s0002, Araha.25062s0002, Araha.25137s0002, Araha.2521s0009, Araha.26185s0005, Araha.26207s0002, Araha.2637s0017, Araha.26713s0001, Araha.26713s0002,
Araha.26867s0002, Araha.26927s0003, Araha.26942s0003, Araha.2699s0004, Araha.27115s0001, Araha.2716s0007, Araha.2722s0016, Araha.27603s0005, Araha.2773s0006, Araha.27797s0004, Araha.27996s0007, Araha.28036s0002, Araha.28413s0005, Araha.29402s0004, Araha.29413s0007, Araha.30759s0005, Araha.30828s0010, Araha.3111s0005, Araha.3111s0006, Araha.3199s0019, Araha.3205s0003, Araha.3205s0004, Araha.3224s0006, Araha.32519s0001, Araha.3323s0005,
Araha.3323s0008, Araha.3362s0036, Araha.3365s0024, Araha.33985s0004, Araha.3403s0010, Araha.3403s0011, Araha.3449s0007, Araha.35247s0001, Araha.3539s0012, Araha.3597s0006, Araha.37983s0004, Araha.3806s0016, Araha.38372s0007, Araha.39649s0001, Araha.3974s0001, Araha.3974s0002, Araha.3975s0017, Araha.3975s0018, Araha.40054s0002, Araha.4056s0014, Araha.41014s0001, Araha.4221s0001, Araha.42325s0001, Araha.4235s0013, Araha.4235s0014,
Araha.42531s0004, Araha.42531s0005, Araha.4285s0001, Araha.4285s0013, Araha.4300s0012, Araha.43105s0001, Araha.4414s0015, Araha.4414s0016, Araha.4507s0011, Araha.4531s0011, Araha.4629s0010, Araha.4673s0006, Araha.4747s0004, Araha.4747s0005, Araha.4757s0002, Araha.48721s0003, Araha.49666s0001, Araha.49879s0005, Araha.49879s0006, Araha.5106s0002, Araha.5199s0001, Araha.5366s0008, Araha.5396s0005, Araha.57632s0001, Araha.5904s0001,
Araha.5904s0002, Araha.5988s0003, Araha.6095s0003, Araha.6196s0003, Araha.6310s0001, Araha.6366s0002, Araha.6396s0012, Araha.6937s0003, Araha.7025s0002, Araha.7068s0002, Araha.7100s0006, Araha.7406s0022, Araha.7513s0014, Araha.7517s0017, Araha.7683s0002, Araha.7767s0017, Araha.8092s0028, Araha.8148s0009, Araha.8171s0001, Araha.8306s0012, Araha.8409s0006, Araha.8674s0003, Araha.8674s0017, Araha.9027s0002, Araha.9089s0007,
Araha.9156s0001, Araha.9216s0001, Araha.9271s0006, Araha.9442s0002

Regulon: Araha.2301s0002 targets
